Protein biosynthesis > ribosome biogenesis > rRNA biosynthesis > RNA endonuclease (FCF1)
Physcomitrium patens, MapMan bin assignment (MapMan store resource 542)

Identifier: 17.1.1.7
Parent bin: Protein biosynthesis > ribosome biogenesis > rRNA biosynthesis

Genes assigned to this bin (2):
- pp3c7_15560v3.1
- pp3c11_12810v3.1
